Protein biosynthesis > translation initiation > Pre-Initiation Complex (PIC) module > eIF3 mRNA-to-PIC binding complex > component eIF3c
Chara braunii, MapMan bin assignment (PLAZA 5.0)

Identifier: 17.4.1.3.3
Parent bin: Protein biosynthesis > translation initiation > Pre-Initiation Complex (PIC) module > eIF3 mRNA-to-PIC binding complex

Genes assigned to this bin (1):
- CBR_g23666
